Yersinia enterocolitica WA
==========================

Carbohydrate-active enzymes of this genome, by CAZy family (locus or protein name [GenBank protein]).
Taxonomy ID: 630
Lineage: cellular organisms; Bacteria; Pseudomonadati; Pseudomonadota; Gammaproteobacteria; Enterobacterales; Yersiniaceae; Yersinia
Glycoside Hydrolases (GH) in 47 proteins; GlycosylTransferases (GT) in 39 proteins; Polysaccharide Lyases (PL) in 7 proteins; Carbohydrate Esterases (CE) in 4 proteins; Auxiliary Activitys (AA) in 1 proteins; Carbohydrate-Binding Modules (CBM) in 12 proteins

GH1 (7): CH47_638 (fragment) [AJI84226.1]; CH47_372 [AJI81990.1]; CH47_710 [AJI81330.1]; CH47_1535 (BglH) [AJI84920.1]; CH47_834 [AJI84984.1]; CH47_660 [AJI83183.1]; CH47_3632 [AJI84911.1]
GH2 (1): CH47_1934 (LacZ) [AJI84816.1]
GH3 (2): CH47_1102 (NagZ) [AJI85064.1]; CH47_4112 [AJI83472.1]
GH4 (2): CH47_2567 (MalH) [AJI81193.1]; CH47_3771 [AJI85110.1]
GH5+CBM35 (1): CH47_3631 [AJI82535.1]
GH8 (1): CH47_3660 (BcsZ) [AJI83001.1]
GH13 (3): CH47_1400 [AJI81434.1]; CH47_4020 (TreC) [AJI84124.1]; CH47_3568 (MalS) [AJI83653.1]
GH20 (1): CH47_2336 (ChB) [AJI83264.1]
GH23 (5): CH47_1336 [AJI83095.1]; CH47_446 [AJI84085.1]; CH47_107 [AJI81924.1]; CH47_2887 (SlT) [AJI81986.1]; CH47_3932 [AJI82727.1]
GH23+CBM50+CBM50 (1): CH47_320 (MltD) [AJI82970.1]
GH24 (3): CH47_1275 [AJI81978.1]; CH47_3908 [AJI82287.1]; CH47_1227 [AJI81569.1]
GH28 (1): CH47_3321 (PehX) [AJI82036.1]
GH31 (1): CH47_186 [AJI83062.1]
GH32 (1): CH47_2925 (ScrB) [AJI82007.1]
GH73 (1): CH47_1895 (FlgJ) [AJI82514.1]
GH77 (1): CH47_3739 (MalQ) [AJI81410.1]
GH102 (1): CH47_240 (MltA) [AJI84687.1]
GH103 (2): CH47_644 (MltB) [AJI83392.1]; CH47_1721 [AJI81452.1]
GH108 (1): CH47_1249 [AJI82981.1]
GH171 (1): CH47_4114 [AJI84592.1]
GH186 (1): CH47_1051 (MdoG) [AJI84145.1]
GHnc (3): CH47_141 (fragment) [AJI85113.1]; CH47_58 [AJI81247.1]; CH47_1088 [AJI83307.1]
GT2 (11): CH47_2453 [AJI84441.1]; CH47_3658 (BcsA) [AJI85016.1]; CH47_2458 (fragment) [AJI81962.1]; CH47_307 [AJI81979.1]; CH47_1829 (PgaC) [AJI84841.1]; CH47_2456 [AJI84665.1]; CH47_3789 [AJI82443.1]; CH47_1052 (MdoH) [AJI81252.1]; CH47_3428 [AJI83263.1]; CH47_2411 [AJI83474.1]; CH47_1626 (ArnC) [AJI83088.1]
GT4 (2): CH47_2934 [AJI82240.1]; CH47_2451 [AJI84396.1]
GT5 (1): CH47_3722 (GlgA) [AJI84228.1]
GT9 (4): CH47_3788 [AJI81464.1]; CH47_3425 (RfaF) [AJI83940.1]; CH47_3426 (RfaC) [AJI84531.1]; CH47_2945 (RfaQ) [AJI84903.1]
GT11 (1): CH47_2452 [AJI82575.1]
GT19 (1): CH47_272 (LpxB) [AJI82052.1]
GT26 (1): CH47_3305 [AJI83234.1]
GT28 (1): CH47_2809 (MurG) [AJI84992.1]
GT30 (1): CH47_3427 [AJI84626.1]
GT35 (2): CH47_3723 (GlgP) [AJI84575.1]; CH47_3740 (MalP) [AJI84186.1]
GT41 (1): CH47_2594 [AJI81245.1]
GT51 (4): CH47_482 (PbpC) [AJI85068.1]; CH47_4066 (MtgA) [AJI83762.1]; CH47_3751 (MrcA) [AJI84846.1]; CH47_2757 (MrcB) [AJI84418.1]
GT56 (1): CH47_3307 (WecF) [AJI83042.1]
GT60 (1): CH47_2049 [AJI83123.1]
GT83 (1): CH47_1623 [AJI82129.1]
GT84+GH189+GH94 (1): CH47_2564 [AJI83476.1]
GT119 (2): CH47_2810 (FtsW) [AJI83811.1]; CH47_2371 (MrdB) [AJI81439.1]
GT120 (1): CH47_3306 [AJI81983.1]
GT121 (2): CH47_2944 [AJI83353.1]; CH47_1124 [AJI82574.1]
PL2 (2): CH47_1320 [AJI83648.1]; pectate lyase (YePL2A;CH47_3664;PelY) [AJI84205.1]
PL17 (1): CH47_3017 [AJI82263.1]
PL22 (1): CH47_1310 (OgL) [AJI82410.1]
PL38 (3): CH47_2210 [AJI85109.1]; CH47_3011 [AJI84116.1]; CH47_3016 [AJI82444.1]
CE4+GH153 (1): CH47_1830 (PgaB) [AJI83691.1]
CE8 (1): CH47_2928 (PemA) [AJI81185.1]
CE9 (1): CH47_2342 (NagA) [AJI82259.1]
CE11 (1): CH47_2803 (LpxC) [AJI81269.1]
AA10+CBM5 (1): CH47_34 [AJI82985.1]
CBM5+CBM5 (1): CH47_2183 [AJI83311.1]
CBM32 (1): CH47_3665 [AJI82176.1]
CBM34+GH13 (1): CH47_2545 [AJI84197.1]
CBM48+GH13 (2): CH47_3719 (GlgB) [AJI84805.1]; CH47_3720 (GlgX) [AJI84130.1]
CBM50 (3): CH47_1740 [AJI83199.1]; CH47_1802 [AJI83526.1]; CH47_2714 (NlpD) [AJI83853.1]
CBM50+CBM50 (1): CH47_3098 (AmiB) [AJI81932.1]